Target: Otc
Organism: Rattus norvegicus (translated from human by orthology)
Identifier: P00481
Protein name: Ornithine transcarbamylase, mitochondrial

Regulation collected from pathway and interaction resources:
1. A0A8I6APA0 induces transcription of Otc [SIGNOR; PMID 16891307]
2. Cebpb (CCAAT/enhancer-binding protein beta) induces transcription of Otc [ExTRI, HOCOMOCO, RegNetwork, TRED, DoRothEA confidence C; PMID 8288597]
3. Ppargc1a induces transcription of Otc [SIGNOR, TRRUST; PMID 16891307]